Glycolysis / Gluconeogenesis in Bifidobacterium reuteri DSM 23975
Subsystem of EMBL GEMs Bifidobacterium reuteri DSM 23975, a genome-scale metabolic model of Bifidobacterium reuteri DSM 23975. It holds 19 reactions and 20 genes.
The model file names no subsystems; reactions are grouped by the subsystem or pathway that their identifiers have in BiGG, VMH, KEGG or MetaCyc, so a group may be only a fragment of its pathway.

reaction | equation | compartment | EC | gene rule | PMID
ALCD2y: Alcohol dehydrogenase (ethanol, NADP) | Ethanol + NADP+ ⇌ Acetaldehyde + H+ + NADPH | cytosol | 1.1.1.1, 1.1.1.184, 1.1.1.2 | WP_044090405.1 | -
ENO: Enolase | D-Glycerate 2-phosphate ⇌ H2O + Phosphoenolpyruvate | cytosol | 4.2.1.11 | WP_044088553.1 | -
PYK: Pyruvate kinase | ADP + H+ + Phosphoenolpyruvate → ATP + Pyruvate | cytosol | 2.7.1.40 | WP_044088523.1 | -
LDH_L: L-lactate dehydrogenase | L-Lactate + NAD+ ⇌ H+ + NADH + Pyruvate | cytosol | 1.1.1.27 | WP_044088229.1 | -
FBA: Fructose-bisphosphate aldolase | D-Fructose 1,6-bisphosphate ⇌ Dihydroxyacetone phosphate + Glyceraldehyde 3-phosphate | cytosol | 4.1.2.13 | WP_044089490.1 | -
TPI: Triose-phosphate isomerase | Dihydroxyacetone phosphate ⇌ Glyceraldehyde 3-phosphate | cytosol | 5.3.1.1 | WP_044088233.1 or WP_044088234.1 | -
F6PA: Fructose 6-phosphate aldolase | D-Fructose 6-phosphate ⇌ Dihydroxyacetone + Glyceraldehyde 3-phosphate | cytosol | 4.1.2 | - | -
GAPD: Glyceraldehyde-3-phosphate dehydrogenase | Glyceraldehyde 3-phosphate + NAD+ + Phosphate ⇌ 3-Phospho-D-glyceroyl phosphate + H+ + NADH | cytosol | 1.2.1.59 | WP_044088815.1 | -
PGK: Phosphoglycerate kinase | 3-Phospho-D-glycerate + ATP ⇌ 3-Phospho-D-glyceroyl phosphate + ADP | cytosol | 2.7.2.3 | WP_044088234.1 | -
FBP: Fructose-bisphosphatase | D-Fructose 1,6-bisphosphate + H2O → D-Fructose 6-phosphate + Phosphate | cytosol | 3.1.3.11 | WP_044088679.1 | -
PGI: Glucose-6-phosphate isomerase | D-Glucose 6-phosphate ⇌ D-Fructose 6-phosphate | cytosol | 5.3.1.9 | WP_044089576.1 | -
HEX1: Hexokinase (D-glucose:ATP) | ATP + D-Glucose → ADP + D-Glucose 6-phosphate + H+ | cytosol | 2.7.1.2 | WP_004219807.1 or WP_044088797.1 or WP_044090673.1 | -
PGM: Phosphoglycerate mutase | D-Glycerate 2-phosphate ⇌ 3-Phospho-D-glycerate | cytosol | 5.4.2.12 | WP_044088263.1 or WP_044088477.1 or WP_044088966.1 | -
GLBRAN2: 1,4-alpha-glucan branching enzyme (glycogen -> bglycogen) | Glycogen → Branching glycogen | cytosol | 2.4.1.18 | WP_044088534.1 | -
GLCP2: Glycogen phosphorylase | Branching glycogen + Phosphate → D-Glucose 1-phosphate | cytosol | 2.4.1.1 | WP_044089520.1 | -
GLGC: Glucose-1-phosphate adenylyltransferase | ATP + D-Glucose 1-phosphate + H+ → ADPglucose + Diphosphate | cytosol | 2.7.7.27 | WP_044088352.1 | -
GLCS1: Glycogen synthase (ADPGlc) | ADPglucose → ADP + Glycogen + H+ | cytosol | 2.4.1.21 | - | -
GLCP: Glycogen phosphorylase | Glycogen + Phosphate → D-Glucose 1-phosphate | cytosol | - | WP_044088534.1 or WP_044089520.1 | -
GLDBRAN2: Glycogen debranching enzyme (bglycogen -> glycogen) | Branching glycogen → Glycogen | cytosol | 2.4.1.18 | WP_044088516.1 | -